Organism: Edwardsiella ictaluri 93-146, genome GCF_000022885.2 (Gammaproteobacteria); 1 of 46 orthologous groups of one pathway present.

- Csa3, CRISPR-associated protein Csa3, CARF domain (COG3415): NT01EI_RS11030 (WP_015871817.1, 343 aa), NT01EI_RS13000 (WP_015872222.1, 343 aa)
Not found in this genome: Cas3 (COG1203), Csm5 (COG1332), Cmr4 (COG1336), Csm3 (COG1337), Cas2 (COG1343), Cas10 (COG1353), Cmr1 (COG1367), Csm2 (COG1421), Cas4 (COG1468), Csx1 (COG1517), Cas1 (COG1518), Csm4 (COG1567), Cas6 (COG1583), Cmr6 (COG1604), Cas5 (COG1688), Cmr3 (COG1769), Cas7 (COG1857), Cas3 (COG2254), Cmr5 (COG3337), Cas9 (COG3513), Cas7 (COG3649), Csm6 (COG4006), Cas4 (COG4343), Cas6a (COG5551), Cas10d (COG5930), Cas12a (COG5931), Cas3f (COG5932), Cas5f (COG5933), Cas6e (COG5934), Cas6f (COG5935), Cas7f (COG5936), Cas8a4 (COG5937), Cas8b1 (COG5938), Cas8b2 (COG5939), Cas8b3 (COG5940), Cas8c (COG5941), Cas8e (COG5942), Cas8f (COG5943), Cas8g1 (COG5944), Csb1gr7 (COG5945), Csb5gr5 (COG5946), Csc1gr5 (COG5947), Csc2gr7 (COG5948), Cse2gr11 (COG5949), Csx10gr5 (COG5950)

Pathway or system: CRISPR-Cas system.
